MapMan bin: Lipid metabolism > lipid degradation > phospholipase activities > phospholipase A1 activities > phospholipase A1 (PA-PLA1)
Species: Aquilegia oxysepala
Database: MapMan bin assignment (PLAZA 5.0)
Identifier: 5.7.2.1.2
Parent bin: Lipid metabolism > lipid degradation > phospholipase activities > phospholipase A1 activities

Genes assigned to this bin (4):
Aqoxy2G00645 Aqoxy2G02197 Aqoxy6G00101 Aqoxy6G01398
